Biotin metabolism - Rhodoferax saidenbachensis
KEGG pathway rsb00780
Organism: Rhodoferax saidenbachensis (Prokaryotes > Bacteria > Betaproteobacteria > Rhodoferax)
Genes are placed on KEGG's reference pathway by orthology. The organism may not use every step.
Only part of this genome's gene assignments is listed here.
Class: Metabolism > Metabolism of cofactors and vitamins

Biotin (vitamin H or vitamin B7) is the essential cofactor of biotin-dependent carboxylases, such as pyruvate carboxylase and acetyl-CoA carboxylase. Mammals cannot synthesize biotin, while in bacteria, fungi, and plants it is synthesized from pimelate thioester through different pathways. In E. coli and many organisms, pimelate thioester is derived from malonyl-ACP. The pathway starts with the methylation to malonyl-ACP methyl ester, followed by the fatty acid chain elongation cycle to form pimeloyl-ACP methyl ester, which is then demethylated to form pimeloyl-ACP. Pimeloyl-ACP is converted to biotin through the final four steps in the biotin bicyclic ring assembly, which are conserved among biotin-producing organisms. In B. subtilis, biotin is derived from pimeloyl-ACP formed by oxidative cleavage of long-chain acyl-ACPs. Some bacteria synthesize biotin from pimeloyl-CoA derived from pimelate. Biotin is covalently attached to biotin-dependent carboxylase by biotin protein ligase, also known as holocarboxylase synthase in mammals, to form an active holocarboxylase. After degradation of the biotinylated carboxylase into biocytin, it is further degraded by biotinidase to release free biotin, which is recycled in holocarboxylase synthesis. Biotin is catabolized by beta-oxidation of the valeric acid side chain or oxidation of sulfur in the heterocyclic ring.

## Reactions
  3-Ketoglutaryl-[acp] methyl ester => 3-Hydroxyglutaryl-[acp] methyl ester. 3-Ketoglutaryl-[acp] methyl ester + NADPH + H+ <=> 3-Hydroxyglutaryl-[acp] methyl ester + NADP+ (R10116, EC 1.1.1.100). Catalysed by 3-oxoacyl-[acyl-carrier protein] reductase: RS694_15290.
  3-Ketopimeloyl-[acp] methyl ester => 3-Hydroxypimeloyl-[acp] methyl ester. 3-Ketopimeloyl-[acp] methyl ester + NADPH + H+ <=> 3-Hydroxypimeloyl-[acp] methyl ester + NADP+ (R10120, EC 1.1.1.100). Catalysed by 3-oxoacyl-[acyl-carrier protein] reductase: RS694_15290.
  Biotin => Biotinyl-5'-AMP. ATP + Biotin <=> Diphosphate + Biotinyl-5'-AMP (R01074, EC 6.3.4.15). Catalysed by BirA family transcriptional regulator, biotin operon repressor / biotin---[acetyl-CoA-carboxylase] ligase: RS694_19555.
  Biotinyl-5'-AMP => Holo-[carboxylase]. Biotinyl-5'-AMP + Apo-[carboxylase] <=> AMP + Holo-[carboxylase] (R05145, EC 6.3.4.15). Catalysed by BirA family transcriptional regulator, biotin operon repressor / biotin---[acetyl-CoA-carboxylase] ligase: RS694_19555.
  Biotin sulfoxide => Biotin. Biotin sulfoxide + NADPH + H+ <=> Biotin + NADP+ + H2O (R10127, EC 1.-.-.-). Catalysed by biotin/methionine sulfoxide reductase: RS694_18920.
